# Protein biosynthesis > translation initiation > mRNA loading

Organism: Brassica napus
Source: MapMan bin assignment (PLAZA 5.0)

Protein biosynthesis > translation initiation > mRNA loading > mRNA unwinding factor (eIF4A) (17):
A08p01060, A02p18170, C02p30200, A05p17700, C05p53800, C01p50680, A03p38550, A01p39720, C06p10030, C03p18400, C03p46670, C03p92140, A06p00410, C06p47030, A07p38880, C06p15760, A05p35490

Protein biosynthesis > translation initiation > mRNA loading > mRNA unwinding factor (eIF4B) (8):
C02p53060, A06p42040, A08p32510, A09p63480, C02p53040, C08p15780, C07p35440, C08p46930

Protein biosynthesis > translation initiation > mRNA loading > eIF4F mRNA unwinding complex (10):
- C04p32490
- A01p10070
- A04p01770
- C07p16160
- A09p36820
- A08p13460
- A07p10550
- C06p25420
- C05p28380
- C01p11890

Protein biosynthesis > translation initiation > mRNA loading > eIF-iso4F unwinding complex (10):
- A01p07550
- A02p08140
- A03p60240
- A05p16480
- A08p09820
- C01p08180
- C02p13790
- C04p43290
- C06p17380
- C07p58150

Protein biosynthesis > translation initiation > mRNA loading > mRNA poly-A-tail binding factor (PABP) (26):
- A01p04340
- A02p17390
- A03p45470
- A04p17830
- A05p30260
- A05p33130
- A06p03760
- A07p05250
- A07p30610
- A07p37920
- A08p17140
- A08p28440
- A09p56960
- C01p04740
- C02p29100
- C03p56440
- C03p86100
- C04p52690
- C05p45780
- C05p50070
- C06p04350
- C06p35390
- C06p45820
- C07p08350
- C08p21670
- C08p39920

Protein biosynthesis > translation initiation > mRNA loading > RNA-cap-binding factor (4EHP) (5):
A02p04740, A03p08650, C03p10090, A10p21390, C02p09700

Identifier: 17.4.2
Parent bin: Protein biosynthesis > translation initiation
Child terms with annotated genes: Protein biosynthesis > translation initiation > mRNA loading > mRNA unwinding factor (eIF4A) (17); Protein biosynthesis > translation initiation > mRNA loading > mRNA unwinding factor (eIF4B) (8); Protein biosynthesis > translation initiation > mRNA loading > eIF4F mRNA unwinding complex (10); Protein biosynthesis > translation initiation > mRNA loading > eIF-iso4F unwinding complex (10); Protein biosynthesis > translation initiation > mRNA loading > mRNA poly-A-tail binding factor (PABP) (26); Protein biosynthesis > translation initiation > mRNA loading > RNA-cap-binding factor (4EHP) (5)
